Aromatic Acid Breakdown in Paraburkholderia xenovorans LB400
Subsystem of EMBL GEMs Paraburkholderia xenovorans LB400, a genome-scale metabolic model of Paraburkholderia xenovorans LB400. It holds 3 reactions and 3 genes.
The model file names no subsystems; reactions are grouped by the subsystem or pathway that their identifiers have in BiGG, VMH, KEGG or MetaCyc, so a group may be only a fragment of its pathway.

1. HPA permease (3HOXPACt2pp)
   H+ [periplasm] + 3 Hydroxyphenylacetic acid [periplasm] → H+ [cytosol] + 3 Hydroxyphenylacetic acid [cytosol]
   Genes: WP_007179442.1 or WP_011491681.1

2. HPA monooxygenase (3HPAOX), EC 1.14.14.9
   H+ + NADH + O2 + 3 Hydroxyphenylacetic acid → H2O + NAD+ + 3-4-Dihydroxyphenylacetate  (cytosol)

3. Phenylacetic acid transport via outer membrane porin (PACt1)
   Phenylacetic acid [extracellular space] ⇌ Phenylacetic acid [periplasm]
   Genes: WP_011490270.1

Genes: WP_007179442.1, WP_011491681.1, WP_011490270.1